One subsystem of EMBL GEMs Filimonas lacunae DSM 21054, a genome-scale metabolic model of Filimonas lacunae DSM 21054: 4 reactions and 2 genes.
The model file names no subsystems; reactions are grouped by the subsystem or pathway that their identifiers have in BiGG, VMH, KEGG or MetaCyc, so a group may be only a fragment of its pathway.

reaction | equation | compartment | EC | gene rule | PMID
Formate Dehydrogenase (ferrocytochrome c6) (periplasm) | Formate [cytosol] + 2 Ferricytochrome c6 [periplasm] => CO2 [cytosol] + H+ [cytosol] + 2 Ferrocytochrome c6 [periplasm] | several | - | WP_084206571.1 | -
Glycolate oxidase | Glycolate + O2 => Glyoxylate + Hydrogen peroxide | cytosol | 1.1.3.15 | - | -
Glyoxylate oxidase | Glyoxylate + H2O + NAD+ => 2 H+ + NADH + Oxalate | cytosol | - | WP_076375989.1 | -
Serine-glyoxilate aminotransferase | Glyoxylate + L-Serine <=> Glycine + Hydroxypyruvate | cytosol | 2.6.1.45 | - | -

Subsystem: Glyoxylate and dicarboxylate metabolism